One subsystem of AGORA2 Haemophilus pittmaniae HK 85, a genome-scale metabolic model of Haemophilus pittmaniae HK 85, version 2.01: 3 reactions and 7 genes.
Reactions are grouped by the subsystem they have in other AGORA2 strains.

reaction | equation | compartment | EC | gene rule | PMID
Alanyl Aminopeptidase (Cys-Gly) | L-cysteinylglycine + H2O → L-cysteine + Glycine | cytoplasm | 3.4.11.1, 3.4.11.2, 3.4.11.23, 3.4.13.-, 3.4.13.18 | HMPREF9952_RS02510 or HMPREF9952_RS05475 or HMPREF9952_RS07805 or HMPREF9952_RS06070 or HMPREF9952_RS03115 | -
Gamma-glutamyltransferase | L-cysteinylglycine + L-glutamate → Reduced glutathione + H2O | cytoplasm | 2.3.2.2 | - | -
glutathione disulfide reductase | 2 Reduced glutathione + NADP+ ⇌ Oxidized glutathione + H+ + NADPH | cytoplasm | 1.8.1.7 | HMPREF9952_RS07285 or HMPREF9952_RS03225 | -

Genes: HMPREF9952_RS02510, HMPREF9952_RS05475, HMPREF9952_RS07805, HMPREF9952_RS06070, HMPREF9952_RS03115, HMPREF9952_RS07285, HMPREF9952_RS03225

Subsystem: Glutathione metabolism